A KEGG organism pathway
Organism: Asterias amurensis (Northern Pacific seastar) (Eukaryotes > Animals > other Deuterostomes > Echinoderms)
The steps and any description are KEGG's general ones. This genome's genes are matched to them by orthology.
Only part of this genome's gene assignments is listed here.

Interactions and regulation (reference wiring, genes placed by orthology)
* The complex of 139954372 [ATRIP] + 139941839 [ATR] phosphorylates 139940407 [FANCI].
* 139949772 [WDR48] inhibits 139936049 [FANCL].
* 139935060 [FAAP24] binds 139943694 [TELO2].
* 139943694 [TELO2] activates 139941839 [ATR].
* The complex of 139936049 [FANCL] + 139946952 [FAAP100] + 139938176 [APITD1]/139943943 [STRA13] + 139945955 [FANCC] + 139935060 [FAAP24] + 139953926 [FANCE] ubiquitinates 139940407 [FANCI] and 139954390 [FANCD2].
* 139954390 [FANCD2] activates 139941615 [FAN1].
* 139941615 [FAN1] activates the complex of 139948667 [MLH1] + 139944232 [PMS2].
* 139944674 [TOP3]/139953917 [TOP3] binds 139938252 [RFA1]/139952129 [RFA2]/139948749 [RPA3].
* 139938537 [BRIP1] activates the complex of 139948667 [MLH1] + 139944232 [PMS2].

Genes
* 139944674: DNA topoisomerase 3-alpha-like [K03165; EC 5.6.2.1]
* 139953917: DNA topoisomerase 3-beta-1-like [K03165; EC 5.6.2.1]
* 139940147: DNA polymerase eta [K03509; EC 2.7.7.7]
* 139941331: DNA polymerase iota [K03510; EC 2.7.7.7]
* 139942363: DNA polymerase kappa [K03511; EC 2.7.7.7]
* 139950482: DNA repair protein REV1 [K03515; EC 2.7.7.-]
* 139948535: DNA repair protein RAD51 [K04482]
* 139941839: serine/threonine-protein kinase ATR [K06640; EC 2.7.11.1]
* 139938252: replication factor A1 [K07466]
* 139948667: DNA mismatch repair protein MLH1 [K08734]
* 139936443: crossover junction endonuclease MUS81 [K08991; EC 3.1.22.-]
* 139936049: E3 ubiquitin-protein ligase FANCL [K10606; EC 2.3.2.27]
* 139952129: replication factor A2 [K10739]
* 139948749: replication factor A3 [K10740]
* 139945863: DNA excision repair protein ERCC-4 [K10848; EC 3.1.-.-]
* 139944293: DNA excision repair protein ERCC-1 [K10849]
* 139944232: DNA mismatch repair protein PMS2 [K10858]
* 139938752: RAD51-like protein 2 [K10870]
* 139945955: fanconi anemia group C protein [K10890]
* 139954390: fanconi anemia group D2 protein [K10891]
* 139953926: fanconi anemia group E protein [K10892]
* 139940407: fanconi anemia group I protein [K10895]
* 139935060: fanconi anemia-associated protein [K10898]
* 139954372: ATR interacting protein [K10905]
* 139946952: fanconi anemia core complex 100 kDa subunit [K10993]
* 139943694: telomere length regulation protein [K11137]
* 139938176: centromere protein S [K11511]
* 139938836: structure-specific endonuclease subunit SLX1 [K15078; EC 3.6.1.-]
* 139943943: centromere protein X [K15360]
* 139949772: WD repeat-containing protein 48 [K15361]
* 139938537: fanconi anemia group J protein [K15362; EC 5.6.2.3]
* 139941615: fanconi-associated nuclease 1 [K15363; EC 3.1.21.-, 3.1.4.1]
* 139940326: DNA polymerase nu [K16618; EC 2.7.7.7]

This pathway is Fanconi anemia pathway - Asterias amurensis (Northern Pacific seastar).
KEGG pathway aamu03460
Class: Genetic Information Processing > Replication and repair
